DNA replication in Bucorvus abyssinicus

Class: Genetic information processing. Proteins placed by automatic annotation (unreviewed entries).

Member: ribonucleoside-diphosphate reductase (EC 1.17.4.1). Genes: Rrm1_1 (BUCABY_R03874, A0A7K4Y9L2)
  a 2'-deoxyribonucleoside 5'-diphosphate + [thioredoxin]-disulfide + H2O = a ribonucleoside 5'-diphosphate + [thioredoxin]-dithiol [RHEA:23252]
